PpGpp biosynthesis in Dermatophilus congolensis

Class: Purine metabolism. Proteins placed by automatic annotation (unreviewed entries).

Sub-pathway: ppGpp from GTP
Step 1 of 2: GTP diphosphokinase (EC 2.7.6.5). Genes: relA (SAMEA4475696_01651, A0A239VMG8)
  GTP + ATP = guanosine 3'-diphosphate 5'-triphosphate + AMP [RHEA:22088]
